Organism: Tuwongella immobilis. Proteins placed by automatic annotation (unreviewed entries).

Other members. Genes: GMBLW1_16270 (A0A6C2YMI3)

Pathway: pentose and glucuronate interconversion (carbohydrate metabolism) in Tuwongella immobilis.
